Amino acid metabolism > aspartate group amino acid biosynthesis > aspartate-derived amino acids > methionine > L-homocysteine S-methyltransferase activities
Oryza sativa Japonica Group, MapMan bin assignment (MapMan store resource 541)

Identifier: 4.2.2.6.2
Parent bin: Amino acid metabolism > aspartate group amino acid biosynthesis > aspartate-derived amino acids > methionine
Child terms with annotated genes: Amino acid metabolism > aspartate group amino acid biosynthesis > aspartate-derived amino acids > methionine > L-homocysteine S-methyltransferase activities > methyl-tetrahydrofolate-dependent methionine synthase (2)

Amino acid metabolism > aspartate group amino acid biosynthesis > aspartate-derived amino acids > methionine > L-homocysteine S-methyltransferase activities > methyl-tetrahydrofolate-dependent methionine synthase (2):
LOC4352832, LOC4352833
